Organism: Sphingobacterium yanglingense. Proteins placed by automatic annotation (unreviewed entries).

Sub-pathway: menaquinol from 1,4-dihydroxy-2-naphthoate
Step 2 of 2: demethylmenaquinone methyltransferase (EC 2.1.1.163). Genes: menG (CLV99_2545, A0A4R6WC80)
  a 2-demethylmenaquinol + S-adenosyl-L-methionine = a menaquinol + S-adenosyl-L-homocysteine + H(+) [RHEA:42640]

Not placed at a step:
Member: futalosine hydrolase (EC 3.2.2.26). Genes: mqnB (CLV99_3727, A0A4R6WDW6)
  futalosine + H2O = dehypoxanthine futalosine + hypoxanthine [RHEA:25904]
Member: 5,8-dihydroxy-2-naphthoate synthase (EC 4.1.99.29). Genes: mqnD (CLV99_4641, A0A4R6W6A4)
  cyclic dehypoxanthinylfutalosinate = 1,4-dihydroxy-6-naphthoate + dihydroxyacetone [RHEA:33087]
Member: chorismate dehydratase (EC 4.2.1.151). Genes: mqnA (CLV99_2025, A0A4V3DDT7)
  chorismate = 3-[(1-carboxyvinyl)-oxy]benzoate + H2O [RHEA:40051]

Pathway: menaquinone biosynthesis (quinol/quinone metabolism) in Sphingobacterium yanglingense.
